CDP-diacylglycerol biosynthesis in Xanthomonas populi

Class: Phospholipid metabolism. Proteins placed by automatic annotation (unreviewed entries).

Sub-pathway: CDP-diacylglycerol from sn-glycerol 3-phosphate
Step 1 of 3: glycerol-3-phosphate 1-O-acyltransferase (EC 2.3.1.15). Genes: plsB (XpopCFBP1817_17360, A0A2S7EFL8)
  sn-glycerol 3-phosphate + an acyl-CoA = a 1-acyl-sn-glycero-3-phosphate + CoA [RHEA:15325]
Step 2 of 3: 1-acylglycerol-3-phosphate O-acyltransferase (EC 2.3.1.51). Genes: XpopCFBP1817_09800 (A0A2S7EPQ3)
  a 1-acyl-sn-glycero-3-phosphate + an acyl-CoA = a 1,2-diacyl-sn-glycero-3-phosphate + CoA [RHEA:19709]
Step 3 of 3: phosphatidate cytidylyltransferase (EC 2.7.7.41). Genes: XpopCFBP1817_02445 (A0A2S7F2C0)
  a 1,2-diacyl-sn-glycero-3-phosphate + CTP + H(+) = a CDP-1,2-diacyl-sn-glycerol + diphosphate [RHEA:16229]
